Organism: Heliobacterium mobile. Proteins placed by automatic annotation (unreviewed entries).

Sub-pathway: AMP from IMP
Step 1 of 2: adenylosuccinate synthase (EC 6.3.4.4). Genes: purA (GJ688_18275, A0A6I3SR59)
  IMP + L-aspartate + GTP = N(6)-(1,2-dicarboxyethyl)-AMP + GDP + phosphate + 2 H(+) [RHEA:15753]
Step 2 of 2: adenylosuccinate lyase (EC 4.3.2.2). Genes: GJ688_08760 (A0A6I3SJJ4)
  (2S)-2-[5-amino-1-(5-phospho-beta-D-ribosyl)imidazole-4-carboxamido]succinate = 5-amino-1-(5-phospho-beta-D-ribosyl)imidazole-4-carboxamide + fumarate [RHEA:23920]
  N(6)-(1,2-dicarboxyethyl)-AMP = fumarate + AMP [RHEA:16853]

Pathway: AMP biosynthesis via de novo pathway (purine metabolism) in Heliobacterium mobile.
